Organism: Ferruginibacter albus KIS38-8, genome GCF_020042285.1 (Bacteroidota); 7 of 12 orthologous groups of one pathway present.

- ribA, GTP cyclohydrolase II (COG0807; EC 3.5.4.25): K9M53_RS03140 (WP_224017909.1, 403 aa)
  GTP + 4 H2O = 2,5-diamino-6-hydroxy-4-(5-phosphoribosylamino)-pyrimidine + formate + 2 phosphate + 3 H(+)
- RibD1, Diaminohydroxyphosphoribosylaminopyrimidine deaminase (COG0117; EC 3.5.4.26): K9M53_RS01875 (WP_224017449.1, 337 aa)
  2,5-diamino-6-hydroxy-4-(5-phosphoribosylamino)-pyrimidine + H2O + H(+) = 5-amino-6-(5-phospho-D-ribosylamino)uracil + NH4(+)
- RibD2, 5-amino-6-(5-phosphoribosylamino)uracil reductase (COG1985; EC 1.1.1.193): K9M53_RS01875 (WP_224017449.1, 337 aa)
  5-amino-6-(5-phospho-D-ribitylamino)uracil + NADP(+) = 5-amino-6-(5-phospho-D-ribosylamino)uracil + NADPH + H(+)
- RibB, 3,4-dihydroxy-2-butanone 4-phosphate synthase (COG0108; EC 4.1.99.12): K9M53_RS03140 (WP_224017909.1, 403 aa)
  D-ribulose 5-phosphate = (2S)-2-hydroxy-3-oxobutyl phosphate + formate + H(+)
- RibE, 6,7-dimethyl-8-ribityllumazine synthase (COG0054; EC 2.5.1.78): K9M53_RS09895 (WP_224014341.1, 163 aa)
  (2S)-2-hydroxy-3-oxobutyl phosphate + 5-amino-6-(D-ribitylamino)uracil = 6,7-dimethyl-8-(1-D-ribityl)lumazine + phosphate + 2 H2O + H(+)
- RibC, Riboflavin synthase (COG0307; EC 2.5.1.9): K9M53_RS07510 (WP_224019016.1, 196 aa)
  2 6,7-dimethyl-8-(1-D-ribityl)lumazine + H(+) = 5-amino-6-(D-ribitylamino)uracil + riboflavin
- RibF1, FAD synthase (COG0196; EC 2.7.7.2): K9M53_RS06855 (WP_224018885.1, 313 aa)
  FMN + ATP + H(+) = FAD + diphosphate
Not found in this genome: gch3 (COG2429), ArfB (COG1402), RibCA (COG1731), RifK (COG1339), RibL (COG0615)

Pathway or system: Riboflavin/FAD biosynthesis.
